peptidoglycan maturation (meso-diaminopimelate containing) in Hypericibacter adhaerens
Subsystem of Hypericibacter-adhaerens (paromita98/RECONSTRUCTION-OF-GENOME-SCALE-METABOLIC-MODEL), a genome-scale metabolic model of Hypericibacter adhaerens. It holds 5 reactions and 2 genes.

reaction | equation | compartment | EC | gene rule | PMID
murein D,D-carboxypeptidase (murein5p5p) (periplasm) | H2O + two linked disacharide pentapeptide murein units (uncrosslinked, middle of chain) <=> D-Alanine + two linked disacharide pentapeptide and tetrapeptide murein units (uncrosslinked, middle of chain) | cytosol | 3.4.16.4 | NZ_CP042582_1_1384884_1386716 or NZ_CP042582_1_1624391_1626535 | -
murein D,D-carboxypeptidase (murein5px4p) (periplasm) | D-Alanine + two disacharide linked murein units, tetrapeptide corsslinked tetrapeptide (A2pm->D-ala) (middle of chain) => H2O + two disacharide linked murein units, pentapeptide crosslinked tetrapeptide (A2pm->D-ala) (middle of chain) | cytosol | 3.4.16.4 | NZ_CP042582_1_1384884_1386716 or NZ_CP042582_1_1624391_1626535 | -
murein D,D-carboxypeptidase (murein5px4px4p) (periplasm) | D-Alanine + three disacharide linked murein units (tetrapeptide crosslinked tetrapeptide (A2pm->D-ala) & tetrapeptide corsslinked tetrapeptide (A2pm->D-ala)) (middle of chain) => H2O + three disacharide linked murein units (pentapeptide crosslinked tetrapeptide (A2pm->D-ala) tetrapeptide corsslinked tetrapeptide (A2pm->D-ala)) (middle of chain) | cytosol | 3.4.16.4 | NZ_CP042582_1_1384884_1386716 or NZ_CP042582_1_1624391_1626535 | -
murein D,D-carboxypeptidase (murein5p4p) (periplasm) | H2O + two linked disacharide pentapeptide and tetrapeptide murein units (uncrosslinked, middle of chain) <=> D-Alanine + two linked disacharide tetrapeptide murein units (uncrosslinked, middle of chain) | cytosol | 3.4.16.4 | NZ_CP042582_1_1384884_1386716 or NZ_CP042582_1_1624391_1626535 | -
murein D,D-carboxypeptidase (murein5p3p) (periplasm) | H2O + two linked disacharide pentapeptide and tripeptide murein units (uncrosslinked, middle of chain) <=> D-Alanine + two linked disacharide tetrapeptide and tripeptide murein units (uncrosslinked, middle of chain) | cytosol | 3.4.16.4 | NZ_CP042582_1_1384884_1386716 or NZ_CP042582_1_1624391_1626535 | -

Genes: NZ_CP042582_1_1384884_1386716, NZ_CP042582_1_1624391_1626535